CDP-diacylglycerol biosynthesis in Jannaschia faecimaris

Class: Phospholipid metabolism. Proteins placed by automatic annotation (unreviewed entries).

Sub-pathway: CDP-diacylglycerol from sn-glycerol 3-phosphate
Step 1 of 3: glycerol-3-phosphate 1-O-acyltransferase (EC 2.3.1.15). Genes: SAMN05444004_11439 (A0A1H3T0B1)
  sn-glycerol 3-phosphate + an acyl-CoA = a 1-acyl-sn-glycero-3-phosphate + CoA [RHEA:15325]
Step 3 of 3: phosphatidate cytidylyltransferase (EC 2.7.7.41). Genes: SAMN05444004_11155 (A0A1H3SD40)
  a 1,2-diacyl-sn-glycero-3-phosphate + CTP + H(+) = a CDP-1,2-diacyl-sn-glycerol + diphosphate [RHEA:16229]
